Transport, extracellular in Enterorhabdus caecimuris B7
Subsystem of AGORA2 Enterorhabdus caecimuris B7, a genome-scale metabolic model of Enterorhabdus caecimuris B7, version 2.01. It holds 107 reactions and 57 genes.

- meso-2,6-Diaminoheptanedioate [extracellular space] + H+ [extracellular space] <=> meso-2,6-Diaminoheptanedioate [cytosol] + H+ [cytosol]. meso-2,6-Diaminoheptanedioate transport via proton symport, reversible, no gene assigned.
- 4-hydroxybenzoate [extracellular space] + H+ [extracellular space] <=> 4-hydroxybenzoate [cytosol] + H+ [cytosol]. 4-Hydroxybenzoate transport via proton symport, no gene assigned.
- N-acetyl-D-glucosamine [extracellular space] + Phosphoenolpyruvate [cytosol] => N-acetyl-D-glucosamine 6-phosphate(2-) [cytosol] + Pyruvate [cytosol]. N-Acetyl-D-glucosamine transport via PEP:Pyr PTS (EC 2.7.1.69), encoded by unknown gene and ptsP [C811_RS09095] and unknown genes.
- Acetate [extracellular space] <=> Acetate [cytosol]. acetate transporter, no gene assigned.
- Adenosylcobalamin [extracellular space] + ATP [cytosol] + H2O [cytosol] => Adenosylcobalamin [cytosol] + ADP [cytosol] + H+ [cytosol] + phosphate [cytosol]. Adenosylcobalamin transport via ABC system, encoded by unknown genes and C811_RS12260.
- L-alanyl-L-aspartate [extracellular space] + ATP [cytosol] + H2O [cytosol] => ADP [cytosol] + L-alanyl-L-aspartate [cytosol] + H+ [cytosol] + phosphate [cytosol]. L-alanyl-L-aspartate transport via ABC system, encoded by C811_RS07910 or C811_RS08780.
- L-alanyl-L-glutamine [extracellular space] + ATP [cytosol] + H2O [cytosol] => ADP [cytosol] + L-alanyl-L-glutamine [cytosol] + H+ [cytosol] + phosphate [cytosol]. L-alanyl-L-glutamine transport via ABC system, encoded by C811_RS07910 or C811_RS08780.
- L-alanyl-L-glutamate [extracellular space] + ATP [cytosol] + H2O [cytosol] => ADP [cytosol] + L-alanyl-L-glutamate [cytosol] + H+ [cytosol] + phosphate [cytosol]. L-alanyl-L-glutamate transport via ABC system, encoded by C811_RS07910 or C811_RS08780.
- L-alanylglycine [extracellular space] + ATP [cytosol] + H2O [cytosol] => ADP [cytosol] + L-alanylglycine [cytosol] + H+ [cytosol] + phosphate [cytosol]. L-alanylglycine transport via ABC system, encoded by C811_RS07910 or C811_RS08780.
- L-alanyl-L-histidine [extracellular space] + ATP [cytosol] + H2O [cytosol] => ADP [cytosol] + L-alanyl-L-histidine [cytosol] + H+ [cytosol] + phosphate [cytosol]. L-alanyl-L-histidine transport via ABC system, encoded by C811_RS07910 or C811_RS08780.
- L-alanyl-L-leucine [extracellular space] + ATP [cytosol] + H2O [cytosol] => ADP [cytosol] + L-alanyl-L-leucine [cytosol] + H+ [cytosol] + phosphate [cytosol]. L-alanyl-L-leucine transport via ABC system, encoded by C811_RS07910 or C811_RS08780.
- L-alanyl-L-threonine [extracellular space] + ATP [cytosol] + H2O [cytosol] => ADP [cytosol] + L-alanyl-L-threonine [cytosol] + H+ [cytosol] + phosphate [cytosol]. L-alanyl-L-threonine transport via ABC system, encoded by C811_RS07910 or C811_RS08780.
- L-alanine [extracellular space] + H+ [extracellular space] <=> L-alanine [cytosol] + H+ [cytosol]. L-Alanine Reversible Transport via Proton Symport, no gene assigned.
- Allantoin [extracellular space] + H+ [extracellular space] <=> Allantoin [cytosol] + H+ [cytosol]. Allatoin transport in via proton symport, encoded by C811_RS06070 or C811_RS06075.
- Arbutin [extracellular space] + Phosphoenolpyruvate [cytosol] => Arbutin 6-phosphate [cytosol] + Pyruvate [cytosol]. arbutin transport via PEP:Pyr PTS, encoded by unknown gene and ptsP [C811_RS09095] and unknown genes.
- L-aspartate [extracellular space] + H+ [extracellular space] <=> L-aspartate [cytosol] + H+ [cytosol]. L-aspartate reversible transport via proton symport, no gene assigned.
- ATP [cytosol] + Biotin [extracellular space] + H2O [cytosol] => ADP [cytosol] + Biotin [cytosol] + H+ [cytosol] + phosphate [cytosol]. Biotin transport via ABC system, encoded by C811_RS09555.
- Benzamide [extracellular space] + H+ [extracellular space] <=> Benzamide [cytosol] + H+ [cytosol]. Benzamide transport via proton symport, no gene assigned.
- benzoate [cytosol] => benzoate [extracellular space]. beta-glucuronidase reaction product export Benzoate, no gene assigned.
- calcium(2+) [extracellular space] + H+ [cytosol] => calcium(2+) [cytosol] + H+ [extracellular space]. Calcium transport via proton antiport, irreversible, no gene assigned.
- ATP [cytosol] + Cob(I)alamin [extracellular space] + H2O [cytosol] => ADP [cytosol] + Cob(I)alamin [cytosol] + H+ [cytosol] + phosphate [cytosol]. Cob(1)alamin transport via ABC system (EC 3.6.3.33), encoded by unknown genes and C811_RS12260.
- ATP [cytosol] + Cob(II)alamin [extracellular space] + H2O [cytosol] => ADP [cytosol] + Cob(II)alamin [cytosol] + H+ [cytosol] + phosphate [cytosol]. Cob(II)alamin transport via ABC system, encoded by unknown genes and C811_RS12260.
- ATP [cytosol] + Cadmium [cytosol] + H2O [cytosol] => ADP [cytosol] + Cadmium [extracellular space] + H+ [cytosol] + phosphate [cytosol]. cadmium transport out via ABC system (EC 3.6.3.3, 3.6.3.46), encoded by C811_RS0104340 or C811_RS09180 or C811_RS10220.
- ATP [cytosol] + L-cysteinylglycine [extracellular space] + H2O [cytosol] => ADP [cytosol] + L-cysteinylglycine [cytosol] + H+ [cytosol] + phosphate [cytosol]. L-cysteinylglycine transport via ABC system, encoded by C811_RS07910 or C811_RS08780.
- CO2 [extracellular space] <=> CO2 [cytosol]. CO2 Transporter via Diffusion, no gene assigned.
- Co2+ [cytosol] <=> Co2+ [extracellular space]. cobalt transport in/out via permease (no H+), encoded by C811_RS09210.
- cytosine [extracellular space] + H+ [extracellular space] <=> cytosine [cytosol] + H+ [cytosol]. cytosine transport inout via proton symporter, encoded by C811_RS06070 or C811_RS06075.
- ATP [cytosol] + Fe2+ [extracellular space] + H2O [cytosol] => ADP [cytosol] + Fe2+ [cytosol] + H+ [cytosol] + phosphate [cytosol]. iron (II) transport via ABC system, encoded by feoB [C811_RS10335].
- ATP [cytosol] + Fe3+ [extracellular space] + H2O [cytosol] => ADP [cytosol] + Fe3+ [cytosol] + H+ [cytosol] + phosphate [cytosol]. iron (III) transport via ABC system (EC 3.6.3.30), no gene assigned.
- ATP [cytosol] + Ferrichrome [extracellular space] + H2O [cytosol] => ADP [cytosol] + Ferrichrome [cytosol] + H+ [cytosol] + phosphate [cytosol]. Ferrichrome transport via ABC module, encoded by C811_RS07315 and unknown genes.
- Folate [extracellular space] + H+ [extracellular space] <=> Folate [cytosol] + H+ [cytosol]. Folate Transport via Proton Symport, no gene assigned.
- Formate [extracellular space] + H+ [extracellular space] <=> Formate [cytosol] + H+ [cytosol]. formate transport in via proton symport, encoded by C811_RS09515 or C811_RS14630.
- D-Fructose [extracellular space] + Phosphoenolpyruvate [cytosol] => D-Fructose 1-phosphate [cytosol] + Pyruvate [cytosol]. D-fructose transport via PEP:Pyr PTS, encoded by unknown gene and ptsP [C811_RS09095] and C811_RS09105 and C811_RS09105 and C811_RS09105.
- galactitol [extracellular space] + Phosphoenolpyruvate [cytosol] => Galactitol 1-phosphate [cytosol] + Pyruvate [cytosol]. Galactitol transport via PEP:Pyr PTS, encoded by unknown gene and ptsP [C811_RS09095] and unknown genes.
- ATP [cytosol] + D-Galactose [extracellular space] + H2O [cytosol] => ADP [cytosol] + D-Galactose [cytosol] + H+ [cytosol] + phosphate [cytosol]. D-galactose transport via ABC system (EC 3.6.3.17), no gene assigned.
- D-Glucosamine [extracellular space] + Phosphoenolpyruvate [cytosol] => D-Glucosamine 6-phosphate [cytosol] + Pyruvate [cytosol]. D-glucosamine transport via PEP:Pyr PTS, encoded by ptsP [C811_RS09095] and unknown gene.
- ATP [cytosol] + D-glucose [extracellular space] + H2O [cytosol] => ADP [cytosol] + D-glucose [cytosol] + H+ [cytosol] + phosphate [cytosol]. D-glucose transport via ABC system (EC 3.6.3.17), no gene assigned.
- D-glucose [extracellular space] + Phosphoenolpyruvate [cytosol] => D-Glucose 6-phosphate [cytosol] + Pyruvate [cytosol]. D-glucose transport via PEP:Pyr PTS, encoded by unknown gene and ptsP [C811_RS09095] and unknown genes.
- 4-Aminobutanoate [cytosol] + L-glutamate [extracellular space] <=> 4-Aminobutanoate [extracellular space] + L-glutamate [cytosol]. 4-aminobutyrate/glutamate antiport, encoded by C811_RS09040.
- L-glutamate [extracellular space] + H+ [extracellular space] <=> L-glutamate [cytosol] + H+ [cytosol]. L-glutamate transport via proton symport, reversible, encoded by C811_RS10205 or C811_RS13560 or C811_RS15215.
- ATP [cytosol] + Glycyl-L-asparagine [extracellular space] + H2O [cytosol] => ADP [cytosol] + Glycyl-L-asparagine [cytosol] + H+ [cytosol] + phosphate [cytosol]. Glycyl-L-asparagine transport via ABC system, encoded by C811_RS07910 or C811_RS08780.
- ATP [cytosol] + Glycyl-L-aspartate [extracellular space] + H2O [cytosol] => ADP [cytosol] + Glycyl-L-aspartate [cytosol] + H+ [cytosol] + phosphate [cytosol]. Glycyl-L-aspartate transport via ABC system, encoded by C811_RS07910 or C811_RS08780.
- ATP [cytosol] + Gly-Cys [extracellular space] + H2O [cytosol] => ADP [cytosol] + Gly-Cys [cytosol] + H+ [cytosol] + phosphate [cytosol]. Gly-Cys ABC transporter, encoded by C811_RS07910 or C811_RS08780.
- ATP [cytosol] + Glycyl-L-glutamine [extracellular space] + H2O [cytosol] => ADP [cytosol] + Glycyl-L-glutamine [cytosol] + H+ [cytosol] + phosphate [cytosol]. Glycyl-L-glutamine transport via ABC system, encoded by C811_RS07910 or C811_RS08780.
- ATP [cytosol] + Glycyl-L-glutamate [extracellular space] + H2O [cytosol] => ADP [cytosol] + Glycyl-L-glutamate [cytosol] + H+ [cytosol] + phosphate [cytosol]. Glycyl-L-glutamate transport via ABC system, encoded by C811_RS07910 or C811_RS08780.
- Glycylleucine [extracellular space] + H+ [extracellular space] => Glycylleucine [cytosol] + H+ [cytosol]. Transport of Glycylleucine by the Apical Pept1 Amino Acid Transporters, encoded by C811_RS07910 or C811_RS08780.
- ATP [cytosol] + Glycyl-L-methionine [extracellular space] + H2O [cytosol] => ADP [cytosol] + Glycyl-L-methionine [cytosol] + H+ [cytosol] + phosphate [cytosol]. Glycyl-L-methionine transport via ABC system, encoded by C811_RS07910 or C811_RS08780.
- ATP [cytosol] + Glycylphenylalanine [extracellular space] + H2O [cytosol] => ADP [cytosol] + Glycylphenylalanine [cytosol] + H+ [cytosol] + phosphate [cytosol]. Glycyl-L-phenylalanine transport via ABC system, encoded by C811_RS07910 or C811_RS08780.
- ATP [cytosol] + Glycylproline [extracellular space] + H2O [cytosol] => ADP [cytosol] + Glycylproline [cytosol] + H+ [cytosol] + phosphate [cytosol]. Glycyl-L-proline transport via ABC system, encoded by C811_RS07910 or C811_RS08780.
- ATP [cytosol] + Glycyl-L-tyrosine [extracellular space] + H2O [cytosol] => ADP [cytosol] + Glycyl-L-tyrosine [cytosol] + H+ [cytosol] + phosphate [cytosol]. Glycyl-L-tyrosine transport via ABC system, encoded by C811_RS07910 or C811_RS08780.
- Glycine [extracellular space] + Sodium [extracellular space] <=> Glycine [cytosol] + Sodium [cytosol]. glycine reversible transport via sodium symport, encoded by C811_RS09795.
- H2O [extracellular space] <=> H2O [cytosol]. H2O Transport via Diffusion, no gene assigned.
- Hydrogen sulfide [extracellular space] <=> Hydrogen sulfide [cytosol]. h2s transport (diffusion), no gene assigned.
- ATP [cytosol] + H2O [cytosol] + Protoheme [extracellular space] => ADP [cytosol] + H+ [cytosol] + Protoheme [cytosol] + phosphate [cytosol]. Heme transport via ABC system (EC 3.6.3.41), no gene assigned.
- ATP [cytosol] + H2O [cytosol] + Hg2+ [cytosol] => ADP [cytosol] + H+ [cytosol] + Hg2+ [extracellular space] + phosphate [cytosol]. Mercury (Hg+2) ABC transporter, encoded by C811_RS09180 or C811_RS10220 or C811_RS0104340.
- Hypoxanthine [extracellular space] <=> Hypoxanthine [cytosol]. Hypoxanthine Transport, encoded by C811_RS05785.
- H+ [extracellular space] + L-isoleucine [extracellular space] <=> H+ [cytosol] + L-isoleucine [cytosol]. L-isoleucine reversible transport via proton symport, encoded by brnQ [C811_RS06705].
- H+ [extracellular space] + L-leucine [extracellular space] <=> H+ [cytosol] + L-leucine [cytosol]. L-leucine reversible transport via proton symport, encoded by brnQ [C811_RS06705].
- H+ [extracellular space] + L-lysine [cytosol] <=> H+ [cytosol] + L-lysine [extracellular space]. L-lysine transport out via proton antiport reversible, encoded by C811_RS10775.
- Malonate [extracellular space] + Sodium [extracellular space] <=> Malonate [cytosol] + Sodium [cytosol]. Transport of malonate [extraorganism-cytosol](secondary symport), encoded by madM [C811_RS14115] and madL [C811_RS14110].
- Maltose [extracellular space] + Phosphoenolpyruvate [cytosol] => Maltose 6-phosphate [cytosol] + Pyruvate [cytosol]. maltose transport via PEP:Pyr PTS, encoded by unknown genes and ptsP [C811_RS09095] and unknown gene.
- D-Mannose [extracellular space] + Phosphoenolpyruvate [cytosol] => D-Mannose 6-phosphate [cytosol] + Pyruvate [cytosol]. D-mannose transport via PEP:Pyr PTS, encoded by unknown gene and ptsP [C811_RS09095] and unknown genes.
- ATP [cytosol] + H2O [cytosol] + L-methionyl-L-alanine [extracellular space] => ADP [cytosol] + H+ [cytosol] + L-methionyl-L-alanine [cytosol] + phosphate [cytosol]. L-methionyl-L-alanine transport via ABC system, encoded by C811_RS07910 or C811_RS08780.
- Menaquinone 7 [extracellular space] => Menaquinone 7 [cytosol]. Menaquinone secretion (menaquinone 7), no gene assigned.
- D-Mannitol [extracellular space] + Phosphoenolpyruvate [cytosol] => D-Mannitol 1-phosphate [cytosol] + Pyruvate [cytosol]. mannitol transport via PEP:Pyr PTS, encoded by unknown gene and ptsP [C811_RS09095] and unknown genes.
- H+ [extracellular space] + Mn2+ [extracellular space] => H+ [cytosol] + Mn2+ [cytosol]. manganese transport in via proton symport, encoded by C811_RS11825.
- H+ [cytosol] + Nicotinate [cytosol] <=> H+ [extracellular space] + Nicotinate [extracellular space]. Nicotinic acid transport by proton symport reversible, no gene assigned.
- H+ [extracellular space] + Sodium [cytosol] <=> H+ [cytosol] + Sodium [extracellular space]. Sodium Proton Antiporter (H:Na Is 1:1), encoded by nhaA [C811_RS09190] or (C811_RS11835 or C811_RS12080 or C811_RS05585) or (unknown gene and (C811_RS11835 or C811_RS12080 or C811_RS05585)).
- Ammonium [extracellular space] <=> Ammonium [cytosol]. Transport of Ammonium ion (EC 3.2.1.18), no gene assigned.
- O2 [extracellular space] => O2 [cytosol]. O2 transport in via diffusion, no gene assigned.
- H+ [extracellular space] + octadecanoate (n-C18:0) [extracellular space] => H+ [cytosol] + octadecanoate (n-C18:0) [cytosol]. Octadecanoate transport via proton symport, no gene assigned.
- ATP [cytosol] + H2O [cytosol] + Lead [cytosol] => ADP [cytosol] + H+ [cytosol] + Lead [extracellular space] + phosphate [cytosol]. Lead (Pb+2) ABC transporter, encoded by C811_RS10220 or C811_RS09180 or C811_RS0104340.
- H+ [extracellular space] + L-phenylalanine [extracellular space] <=> H+ [cytosol] + L-phenylalanine [cytosol]. L-phenylalanine reversible transport via proton symport, no gene assigned.
- ATP [cytosol] + H2O [cytosol] + phosphate [extracellular space] => ADP [cytosol] + H+ [cytosol] + 2 phosphate [cytosol]. phosphate transport via ABC system (EC 3.6.3.27), encoded by C811_RS13340 and pstB [C811_RS13355] and pstC [C811_RS13345] and pstA [C811_RS13350].
- H+ [extracellular space] + phosphate [extracellular space] => H+ [cytosol] + phosphate [cytosol]. PIt6b irreversible, encoded by C811_RS09075 or C811_RS04780.
- 3 Sodium [extracellular space] + phosphate [extracellular space] => 3 Sodium [cytosol] + phosphate [cytosol]. PIt7ir, encoded by C811_RS12745.
- Sodium [extracellular space] + (R)-Pantothenate [extracellular space] => Sodium [cytosol] + (R)-Pantothenate [cytosol]. Pantothenate sodium symporter, encoded by panF [C811_RS07520].
- H+ [cytosol] + Diphosphate [cytosol] => H+ [extracellular space] + Diphosphate [extracellular space]. Diphosphate export via proton symport, encoded by C811_RS04780 or C811_RS09075.
- Sodium [extracellular space] + L-proline [extracellular space] <=> Sodium [cytosol] + L-proline [cytosol]. proline transporter, encoded by C811_RS11855 or putP [C811_RS08715].
- H+ [extracellular space] + Riboflavin [extracellular space] <=> H+ [cytosol] + Riboflavin [cytosol]. riboflavin transport in via proton symport reversible, encoded by C811_RS05255.
- ATP [cytosol] + H2O [cytosol] + D-ribose [extracellular space] => ADP [cytosol] + H+ [cytosol] + phosphate [cytosol] + D-ribose [cytosol]. D-ribose transport via ABC system (EC 3.6.3.17), no gene assigned.
- Phosphoenolpyruvate [cytosol] + Salicin [extracellular space] => Pyruvate [cytosol] + Salicin 6-phosphate [cytosol]. salicin transport via PEP:Pyr PTS, encoded by unknown gene and ptsP [C811_RS09095] and unknown genes.
- Phosphoenolpyruvate [cytosol] + D-glucitol [extracellular space] => Pyruvate [cytosol] + D-Sorbitol 6-phosphate [cytosol]. D sorbitol transport via PEPPyr PTS, encoded by unknown genes and ptsP [C811_RS09095] and unknown genes.
- H+ [extracellular space] + L-serine [extracellular space] <=> H+ [cytosol] + L-serine [cytosol]. L-serine reversible transport via proton symport, no gene assigned.
- ATP [cytosol] + H2O [cytosol] + Siroheme [extracellular space] => ADP [cytosol] + H+ [cytosol] + phosphate [cytosol] + Siroheme [cytosol]. Siroheme transport via ABC system, no gene assigned.
- H+ [extracellular space] + sulfate [extracellular space] <=> H+ [cytosol] + sulfate [cytosol]. sulfate transport in via proton symport, encoded by C811_RS10050.
- ATP [cytosol] + H2O [cytosol] + Spermidine [extracellular space] => ADP [cytosol] + H+ [cytosol] + phosphate [cytosol] + Spermidine [cytosol]. spermidine transport via ABC system (EC 3.6.3.31), no gene assigned.
- H+ [extracellular space] + Succinate [extracellular space] <=> H+ [cytosol] + Succinate [cytosol]. succinate transport via proton symport, no gene assigned.
- Phosphoenolpyruvate [cytosol] + Sucrose [extracellular space] => Pyruvate [cytosol] + Sucrose 6-phosphate [cytosol]. sucrose transport via PEP:Pyr PTS (EC 2.7.1.69), encoded by ptsP [C811_RS09095] and unknown genes.
- H+ [extracellular space] + Thymidine [extracellular space] <=> H+ [cytosol] + Thymidine [cytosol]. Thymidine Transport in via Proton Symport Reversible, no gene assigned.
- H+ [cytosol] + Thiamin [extracellular space] <=> H+ [extracellular space] + Thiamin [cytosol]. Thiamine Transport in via Proton Antiport, encoded by C811_RS06070 or C811_RS06075.
- Phosphoenolpyruvate [cytosol] + Trehalose [extracellular space] => Pyruvate [cytosol] + alpha,alpha-Trehalose 6-phosphate [cytosol]. trehalose transport via PEP:Pyr PTS (EC 2.7.1.69), encoded by unknown genes and ptsP [C811_RS09095].
- H+ [extracellular space] + L-tryptophan [extracellular space] <=> H+ [cytosol] + L-tryptophan [cytosol]. L-tryptophan reversible transport via proton symport, no gene assigned.
- H+ [extracellular space] + L-tyrosine [extracellular space] <=> H+ [cytosol] + L-tyrosine [cytosol]. L-tyrosine reversible transport via proton symport, no gene assigned.
- H+ [extracellular space] + uracil [extracellular space] <=> H+ [cytosol] + uracil [cytosol]. uracil transport in via proton symport reversible, encoded by (C811_RS06075 or C811_RS06070) or C811_RS12050.
- H+ [extracellular space] + L-valine [extracellular space] <=> H+ [cytosol] + L-valine [cytosol]. L-valine reversible transport via proton symport, encoded by brnQ [C811_RS06705].
- L-glutamate [extracellular space] + Sodium [extracellular space] => L-glutamate [cytosol] + Sodium [cytosol]. Major Facilitator (Mfs) Tcdb:2.A.18.6.3, encoded by C811_RS15215 or C811_RS13560 or C811_RS10205.
- L-arginine [extracellular space] + Ornithine [cytosol] <=> L-arginine [cytosol] + Ornithine [extracellular space]. Y+Lat2 Utilized Transport, encoded by C811_RS05540 or C811_RS06525 or C811_RS08020.
- Chloride [extracellular space] <=> Chloride [cytosol]. Major Facilitator(MFS) TCDB:2.A.1.14.6, encoded by C811_RS13890.
- ATP [cytosol] + Cu2+ [extracellular space] + H2O [cytosol] => ADP [cytosol] + Cu2+ [cytosol] + H+ [cytosol] + phosphate [cytosol]. Copper transport via ABC system (EC 3.6.3.4), encoded by C811_RS0104340 or C811_RS09180 or C811_RS10220.
- ATP [cytosol] + Cu2+ [cytosol] + H2O [cytosol] => ADP [cytosol] + Cu2+ [extracellular space] + H+ [cytosol] + phosphate [cytosol]. Copper export via ATPase (EC 3.6.3, 3.6.3.4), encoded by C811_RS0104340 or C811_RS09180 or C811_RS10220.
- ATP [cytosol] + H2O [cytosol] + potassium [extracellular space] => ADP [cytosol] + H+ [extracellular space] + potassium [cytosol] + phosphate [cytosol]. H+/K+ Gastric/Non-Gastric P-ATPase And ABC ATPase (EC 3.6.3.10, 3.6.3.12), encoded by kdpB [C811_RS09495] or kdpA [C811_RS09500] or C811_RS09490.
- potassium [extracellular space] <=> potassium [cytosol]. potassium transport via uniport reversible (facilitated diffusion), no gene assigned.
- H+ [extracellular space] + potassium [cytosol] => H+ [cytosol] + potassium [extracellular space]. potassium proton antiporter irreversible, encoded by (C811_RS14035 or C811_RS10040) or (C811_RS10035 or C811_RS0103335 or C811_RS13665 or C811_RS13670).
- H+ [extracellular space] + potassium [extracellular space] + Zinc [cytosol] <=> H+ [cytosol] + potassium [cytosol] + Zinc [extracellular space]. Zinc transport out via antiport, no gene assigned.
- ATP [cytosol] + H2O [cytosol] + magnesium [extracellular space] => ADP [cytosol] + H+ [cytosol] + magnesium [cytosol] + phosphate [cytosol]. magnesium transport via ABC system (EC 3.6.3.2), no gene assigned.
- magnesium [cytosol] <=> magnesium [extracellular space]. magnesium transport in/out via permease (no H+), encoded by C811_RS09210.

Genes: ptsP, C811_RS12260, C811_RS07910, C811_RS08780, C811_RS06070, C811_RS06075, C811_RS09555, C811_RS0104340, C811_RS09180, C811_RS10220, C811_RS09210, feoB, C811_RS07315, C811_RS09515, C811_RS14630, C811_RS09105, C811_RS09040, C811_RS10205, C811_RS13560, C811_RS15215, C811_RS09795, kdpB, kdpA, C811_RS09490, C811_RS05785, brnQ, C811_RS14035, C811_RS10040, C811_RS10035, C811_RS0103335, C811_RS13665, C811_RS13670, C811_RS10775, madM, madL, C811_RS11825, nhaA, C811_RS11835, C811_RS12080, C811_RS05585, C811_RS13340, pstB, pstC, pstA, C811_RS09075, C811_RS04780, C811_RS12745, panF, C811_RS11855, putP, C811_RS05255, C811_RS10050, C811_RS12050, C811_RS05540, C811_RS06525, C811_RS08020, C811_RS13890